Bacterial secretion system - Limnobaculum zhutongyuii
KEGG pathway prag03070
Organism: Limnobaculum zhutongyuii (Prokaryotes > Bacteria > Enterobacteria > Limnobaculum)
Projected from a reference pathway through KEGG orthologs, so not all of it need apply to this organism.
Class: Environmental Information Processing > Membrane transport

Genes:
* tolC (EKN56_15465): outer membrane channel protein TolC [K12340]
* EKN56_07620: TolC family protein [K12340]
* gspD (EKN56_15985): type II secretion system protein GspD [K02453]
* EKN56_15990: PDZ domain-containing protein [K02452]
* gspF (EKN56_15975): type II secretion system protein GspF [K02455]
* gspG (EKN56_15970): type II secretion system protein GspG [K02456]
* gspH (EKN56_15965): type II secretion system protein GspH [K02457]
* gspI (EKN56_15960): type II secretion system protein GspI [K02458]
* gspJ (EKN56_15955): type II secretion system protein GspJ [K02459]
* EKN56_15950: general secretion pathway protein GspK [K02460]
* EKN56_15945: type II secretion system protein GspL [K02461]
* EKN56_15940: type II secretion system protein M [K02462]
* gspE (EKN56_15980): type II secretion system protein GspE [K02454; EC 7.4.2.8]
* EKN56_15935: prepilin peptidase [K02464; EC 3.4.23.43, 2.1.1.-]
* secD (EKN56_04455): protein translocase subunit SecD [K03072]
* secF (EKN56_04460): protein translocase subunit SecF [K03074]
* secE (EKN56_17955): preprotein translocase subunit SecE [K03073]
* secG (EKN56_01940): preprotein translocase subunit SecG [K03075]
* secY (EKN56_18470): preprotein translocase subunit SecY [K03076]
* yajC (EKN56_04450): preprotein translocase subunit YajC [K03210]
* yidC (EKN56_20785): membrane protein insertase YidC [K03217]
* secA (EKN56_13860): preprotein translocase subunit SecA [K03070; EC 7.4.2.8]
* EKN56_13865: SecA regulator SecM [K13301]
* ftsY (EKN56_18955): signal recognition particle-docking protein FtsY [K03110]
* secB (EKN56_19385): protein-export chaperone SecB [K03071]
* EKN56_16810: signal recognition particle protein [K03106; EC 3.6.5.4]
* tatA (EKN56_19105): twin-arginine translocase TatA/TatE family subunit [K03116]
* tatB (EKN56_19100): Sec-independent protein translocase subunit TatB [K03117]
* tatC (EKN56_19095): Sec-independent protein translocase subunit TatC [K03118]
* tatE (EKN56_11000): twin-arginine translocase subunit TatE [K03425]
* EKN56_13050: hemagglutinin [K12342]
* EKN56_13055: hypothetical protein [K12342]
* tssI (EKN56_11805): type VI secretion system tip protein VgrG [K11904]
* tssI (EKN56_11860): type VI secretion system tip protein VgrG [K11904]
* EKN56_11975: type VI secretion system tip protein VgrG [K11904]
* tssI (EKN56_01995): type VI secretion system tip protein VgrG [K11904]
* EKN56_07280: type VI secretion system tip protein VgrG [K11904]
* EKN56_07350: type VI secretion system tip protein VgrG [K11904]
* EKN56_11870: Hcp family type VI secretion system effector [K11903]
* EKN56_07270: Hcp family type VI secretion system effector [K11903]
* tssJ (EKN56_11905): type VI secretion system lipoprotein TssJ [K11906]
* tssJ (EKN56_07340): type VI secretion system lipoprotein TssJ [K11906]
* tssM (EKN56_11935): type VI secretion system membrane subunit TssM [K11891]
* EKN56_07315: hypothetical protein [K11891]
* EKN56_11915: DotU family type IV/VI secretion system protein [K11892]
* EKN56_07260: DotU family type IV/VI secretion system protein [K11892]
* tssH (EKN56_11920): type VI secretion system ATPase TssH [K11907]
* tssH (EKN56_07275): type VI secretion system ATPase TssH [K11907]
